Severe drought

Organism: Chenopodium quinoa
Source: Plant Reactome R-CQI-9928831

Inferred computationally, by protein orthology, from the curated rice pathway; names of forms and residue numbers follow that pathway's proteins.

Parent pathway: Flowering under drought stress

Steps (the source gives no order; links and order are inferred where one step's product is used by another):

Step 1: Expression of RCN1
Outputs: Homologues of RCN1
Compartment: nucleoplasm
Where:
  Homologues of RCN1 = any of LOC110729304, LOC110684256, AUR62039216, LOC110689610
Next: step 2

Step 2: Translocation of RCN1
Reaction: Homologues of RCN1 [nucleoplasm] → Homologues of RCN1 [cytosol]
Next: step 3

Step 3: Formation of RCN:14-3-3 tetramer
Reaction: 2 Homologues of 14-3-3 (LOC_Os02g36974) + 2 Homologues of RCN1 → RCN:14-3-3 tetramer
Compartment: cytosol
Where:
  Homologues of 14-3-3 (LOC_Os02g36974) = any of LOC110728183, LOC110728343, LOC110724825
  RCN:14-3-3 tetramer = complex of 2 Homologues of 14-3-3 (LOC_Os02g36974), 2 Homologues of RCN1
Next: step 4

Step 4: Translocation of RCN:14-3-3 tetramer
Reaction: RCN:14-3-3 tetramer [cytosol] → RCN:14-3-3 tetramer [nucleoplasm]

Participating genes (7): AUR62039216, LOC110684256, LOC110689610, LOC110724825, LOC110728183, LOC110728343, LOC110729304